Tyrosine metabolism - Bacillus atrophaeus
KEGG pathway bae00350
Organism: Bacillus atrophaeus (Prokaryotes > Bacteria > Bacilli > Bacillus)
Projected from a reference pathway through KEGG orthologs, so not all of it need apply to this organism.
Class: Metabolism > Amino acid metabolism

Reactions
L-Tyrosine <=> 3-(4-Hydroxyphenyl)pyruvate. L-Tyrosine + 2-Oxoglutarate <=> 3-(4-Hydroxyphenyl)pyruvate + L-Glutamate (R00734, EC 2.6.1.1, 2.6.1.9). Catalysed by aspartate aminotransferase: BATR1942_09045; histidinol-phosphate aminotransferase: BATR1942_09180.
Succinate semialdehyde => Succinate. Succinate semialdehyde + NAD+ + H2O <=> Succinate + NADH + H+ (R00713, EC 1.2.1.16). Catalysed by succinate-semialdehyde dehydrogenase / glutarate-semialdehyde dehydrogenase: BATR1942_20665.
Succinate semialdehyde => Succinate. Succinate semialdehyde + NADP+ + H2O <=> Succinate + NADPH + H+ (R00714, EC 1.2.1.16, 1.2.1.79). Catalysed by succinate-semialdehyde dehydrogenase / glutarate-semialdehyde dehydrogenase: BATR1942_20665.
3,4-Dihydroxyphenylethyleneglycol <=> 3,4-Dihydroxymandelaldehyde. 3,4-Dihydroxyphenylethyleneglycol + NAD+ <=> 3,4-Dihydroxymandelaldehyde + NADH + H+ (R04880, EC 1.1.1.1). Catalysed by S-(hydroxymethyl)glutathione dehydrogenase / alcohol dehydrogenase: BATR1942_01965, BATR1942_20355.
